Sulfur metabolism in Streptomyces cacaoi subsp cacaoi NRRL B 1220
Subsystem of EMBL GEMs Streptomyces cacaoi subsp cacaoi NRRL B 1220, a genome-scale metabolic model of Streptomyces cacaoi subsp cacaoi NRRL B 1220. It holds 5 reactions and 4 genes.
The model file names no subsystems; reactions are grouped by the subsystem or pathway that their identifiers have in BiGG, VMH, KEGG or MetaCyc, so a group may be only a fragment of its pathway.

1. FMNH2 dependent monooxygenase (FDMOtau)
   Reduced FMN + O2 + Taurine => Aminoacetaldehyde + FMN + H+ + H2O + Sulfite  (cytosol)
   Genes: SCA03_RS11715

2. Aminoacetaldehyde oxidation (ALDD31)
   Aminoacetaldehyde + H2O + NAD+ => Glycine + 2 H+ + NADH  (cytosol)
   Genes: exaC

3. MSHAMID
   H2O + Bimane conjugated mycothiol (mtb) => 1D-myo-inositol 2-deoxy-D-glucopyranoside + Acetyl-cystine-bimane  (cytosol)
   Genes: mca

4. Mycothiol synthase (MSHS)
   Acetyl-CoA + Cys-1D-myo-inositol 2-deoxy-D-glucopyranoside => CoA + Mycothiol (reduced)  (cytosol)
   Genes: mshD

5. Metanesulfonate reductase  NADPH2 (MSULR), EC 1.8.2.2
   3 H2O + 3 NADP+ + Methanethiol <=> 4 H+ + Methanesulfonate + 3 NADPH  (cytosol)

Genes: exaC, SCA03_RS11715, mca, mshD